One subsystem of EMBL GEMs Calderihabitans maritimus KKC1, a genome-scale metabolic model of Calderihabitans maritimus KKC1: 9 reactions and 12 genes.
The model file names no subsystems; reactions are grouped by the subsystem or pathway that their identifiers have in BiGG, VMH, KEGG or MetaCyc, so a group may be only a fragment of its pathway.

reaction | equation | compartment | EC | gene rule | PMID
Allantoate amidinohydrolase  reversible | Allantoate + H2O <-> (-)-Ureidoglycolate + Urea | cytosol | 3.5.3.4 | WP_088553567.1 | -
Histidinol-phosphatase | H2O + L-Histidinol phosphate -> L-Histidinol + Phosphate | cytosol | 3.1.3.15 | WP_088553517.1 or WP_088554233.1 | -
Histidinol dehydrogenase | H2O + L-Histidinol + 2 NAD+ -> 3 H+ + L-Histidine + 2 NADH | cytosol | 1.1.1.23 | WP_088554297.1 | -
1-(5-phosphoribosyl)-5-[(5-phosphoribosylamino)methylideneamino)imidazole-4-carboxamide isomerase | 1-(5-Phosphoribosyl)-5-[(5-phosphoribosylamino)methylideneamino]imidazole-4-carboxamide <-> 5-[(5-phospho-1-deoxyribulos-1-ylamino)methylideneamino]-1-(5-phosphoribosyl)imidazole-4-carboxamide | cytosol | 5.3.1.16 | WP_088553073.1 | -
Imidazole-glycerol-3-phosphate synthase | L-Glutamine + 5-[(5-phospho-1-deoxyribulos-1-ylamino)methylideneamino]-1-(5-phosphoribosyl)imidazole-4-carboxamide -> 5-Amino-1-(5-Phospho-D-ribosyl)imidazole-4-carboxamide + D-erythro-1-(Imidazol-4-yl)glycerol 3-phosphate + L-Glutamate + H+ | cytosol | 4.1.3.- | WP_088553072.1 and WP_088553074.1 | -
Imidazoleglycerol-phosphate dehydratase | D-erythro-1-(Imidazol-4-yl)glycerol 3-phosphate -> H2O + 3-(Imidazol-4-yl)-2-oxopropyl phosphate | cytosol | 4.2.1.19 | WP_088553071.1 | -
Phosphoribosylpyrophosphate synthetase | ATP + Alpha-D-Ribose 5-phosphate <-> AMP + H+ + 5-Phospho-alpha-D-ribose 1-diphosphate | cytosol | 2.7.6.1 | WP_088553158.1 | -
ATP phosphoribosyltransferase | ATP + 5-Phospho-alpha-D-ribose 1-diphosphate -> Diphosphate + 1-(5-Phosphoribosyl)-ATP | cytosol | 2.4.2.17 | WP_088554298.1 or WP_088554958.1 | -
Phosphoribosyl-ATP pyrophosphatase | H2O + 1-(5-Phosphoribosyl)-ATP -> H+ + Diphosphate + 1-(5-Phosphoribosyl)-AMP | cytosol | 3.6.1.31 | WP_088553075.1 | -

Genes: WP_088553567.1, WP_088554298.1, WP_088554958.1, WP_088554297.1, WP_088553517.1, WP_088554233.1, WP_088553072.1, WP_088553074.1, WP_088553071.1, WP_088553075.1, WP_088553073.1, WP_088553158.1

Subsystem: Histidine metabolism